Protein biosynthesis > organelle machinery > mitochondrial ribosome > small ribosomal subunit proteome > component mtRPS14
Arabidopsis thaliana, MapMan bin assignment (PLAZA 5.0)

Identifier: 17.7.1.2.12
Parent bin: Protein biosynthesis > organelle machinery > mitochondrial ribosome > small ribosomal subunit proteome

Genes assigned to this bin (1):
- RPS14 (mitochondrial ribosomal protein S14)
